UDP-N-acetyl-alpha-D-glucosamine biosynthesis in gamma proteobacterium HTCC2207

Class: Nucleotide-sugar biosynthesis. Proteins placed by automatic annotation (unreviewed entries).

Sub-pathway: UDP-N-acetyl-alpha-D-glucosamine from N-acetyl-alpha-D-glucosamine 1-phosphate
Step 1 of 1: UDP-N-acetylglucosamine diphosphorylase (EC 2.7.7.23); glucosamine-1-phosphate N-acetyltransferase (EC 2.3.1.157). Genes: glmU (GB2207_08771, Q1YV19)
  N-acetyl-alpha-D-glucosamine 1-phosphate + UTP + H(+) = UDP-N-acetyl-alpha-D-glucosamine + diphosphate [RHEA:13509]
  alpha-D-glucosamine 1-phosphate + acetyl-CoA = N-acetyl-alpha-D-glucosamine 1-phosphate + CoA + H(+) [RHEA:13725]
